Organism: Heyndrickxia ginsengihumi. Proteins placed by automatic annotation (unreviewed entries).

Sub-pathway: 2-hydroxy-3-oxobutyl phosphate from D-ribulose 5-phosphate
Step 1 of 1: 3,4-dihydroxy-2-butanone-4-phosphate synthase (EC 4.1.99.12); GTP cyclohydrolase II (EC 3.5.4.25). Genes: ribBA (G4D61_01280, A0A6M0P3Y6)
  D-ribulose 5-phosphate = (2S)-2-hydroxy-3-oxobutyl phosphate + formate + H(+) [RHEA:18457]
  GTP + 4 H2O = 2,5-diamino-6-hydroxy-4-(5-phosphoribosylamino)-pyrimidine + formate + 2 phosphate + 3 H(+) [RHEA:23704]

Sub-pathway: riboflavin from 2-hydroxy-3-oxobutyl phosphate and 5-amino-6-(D-ribitylamino)uracil
Step 1 of 2: 6,7-dimethyl-8-ribityllumazine synthase (EC 2.5.1.78). Genes: ribH (G4D61_01275, A0A6M0P3P6)
  (2S)-2-hydroxy-3-oxobutyl phosphate + 5-amino-6-(D-ribitylamino)uracil = 6,7-dimethyl-8-(1-D-ribityl)lumazine + phosphate + 2 H2O + H(+) [RHEA:26152]

Pathway: riboflavin biosynthesis (cofactor biosynthesis) in Heyndrickxia ginsengihumi.
